Organism: Bombella intestini. Proteins placed by automatic annotation (unreviewed entries).

Sub-pathway: IMP from 5-formamido-1-(5-phospho-D-ribosyl)imidazole-4-carboxamide
Step 1 of 1: IMP cyclohydrolase (EC 3.5.4.10); phosphoribosylaminoimidazolecarboxamide formyltransferase (EC 2.1.2.3). Genes: purH (AL01_04350, A0A1S8GR14)
  IMP + H2O = 5-formamido-1-(5-phospho-D-ribosyl)imidazole-4-carboxamide [RHEA:18445]
  (6R)-10-formyltetrahydrofolate + 5-amino-1-(5-phospho-beta-D-ribosyl)imidazole-4-carboxamide = 5-formamido-1-(5-phospho-D-ribosyl)imidazole-4-carboxamide + (6S)-5,6,7,8-tetrahydrofolate [RHEA:22192]

Sub-pathway: N(1)-(5-phospho-D-ribosyl)glycinamide from 5-phospho-alpha-D-ribose 1-diphosphate
Step 1 of 2: amidophosphoribosyltransferase (EC 2.4.2.14). Genes: purF (AL01_05835, A0A1S8GPJ4)
  5-phospho-beta-D-ribosylamine + L-glutamate + diphosphate = 5-phospho-alpha-D-ribose 1-diphosphate + L-glutamine + H2O [RHEA:14905]
Step 2 of 2: phosphoribosylamine--glycine ligase (EC 6.3.4.13). Genes: purD (AL01_06345, A0A1S8GQC7)
  5-phospho-beta-D-ribosylamine + glycine + ATP = N(1)-(5-phospho-beta-D-ribosyl)glycinamide + ADP + phosphate + H(+) [RHEA:17453]

Sub-pathway: N(2)-formyl-N(1)-(5-phospho-D-ribosyl)glycinamide from N(1)-(5-phospho-D-ribosyl)glycinamide (10-formyl THF route)
Step 1 of 1: phosphoribosylglycinamide formyltransferase 1 (EC 2.1.2.2). Genes: purN (AL01_00545, A0A1S8GR26)
  N(1)-(5-phospho-beta-D-ribosyl)glycinamide + (6R)-10-formyltetrahydrofolate = N(2)-formyl-N(1)-(5-phospho-beta-D-ribosyl)glycinamide + (6S)-5,6,7,8-tetrahydrofolate + H(+) [RHEA:15053]

Sub-pathway: 5-amino-1-(5-phospho-D-ribosyl)imidazole from N(2)-formyl-N(1)-(5-phospho-D-ribosyl)glycinamide
Step 1 of 2: phosphoribosylformylglycinamidine synthase (EC 6.3.5.3). Genes: purS (AL01_00970, A0A1S8GR91)
  N(2)-formyl-N(1)-(5-phospho-beta-D-ribosyl)glycinamide + L-glutamine + ATP + H2O = 2-formamido-N(1)-(5-O-phospho-beta-D-ribosyl)acetamidine + L-glutamate + ADP + phosphate + H(+) [RHEA:17129]
Step 1 of 2: phosphoribosylformylglycinamidine synthase (EC 6.3.5.3); glutaminase (EC 3.5.1.2). Genes: purQ (AL01_00980, A0A1S8GRD1)
  N(2)-formyl-N(1)-(5-phospho-beta-D-ribosyl)glycinamide + L-glutamine + ATP + H2O = 2-formamido-N(1)-(5-O-phospho-beta-D-ribosyl)acetamidine + L-glutamate + ADP + phosphate + H(+) [RHEA:17129]
  L-glutamine + H2O = L-glutamate + NH4(+) [RHEA:15889]
Step 2 of 2: phosphoribosylformylglycinamidine cyclo-ligase (EC 6.3.3.1). Genes: purM (AL01_00550, A0A1S8GR33)
  2-formamido-N(1)-(5-O-phospho-beta-D-ribosyl)acetamidine + ATP = 5-amino-1-(5-phospho-beta-D-ribosyl)imidazole + ADP + phosphate + H(+) [RHEA:23032]

Sub-pathway: 5-amino-1-(5-phospho-D-ribosyl)imidazole-4-carboxylate from 5-amino-1-(5-phospho-D-ribosyl)imidazole (N5-CAIR route)
Step 1 of 2: 5-(carboxyamino)imidazole ribonucleotide synthase (EC 6.3.4.18). Genes: purK (AL01_01570, A0A1S8GRI0)
  5-amino-1-(5-phospho-beta-D-ribosyl)imidazole + hydrogencarbonate + ATP = 5-carboxyamino-1-(5-phospho-D-ribosyl)imidazole + ADP + phosphate + 2 H(+) [RHEA:19317]
Step 2 of 2: 5-(carboxyamino)imidazole ribonucleotide mutase (EC 5.4.99.18). Genes: purE (AL01_01575, A0A1S8GRN1)
  5-carboxyamino-1-(5-phospho-D-ribosyl)imidazole + H(+) = 5-amino-1-(5-phospho-D-ribosyl)imidazole-4-carboxylate [RHEA:13193]

Sub-pathway: 5-amino-1-(5-phospho-D-ribosyl)imidazole-4-carboxamide from 5-amino-1-(5-phospho-D-ribosyl)imidazole-4-carboxylate
Step 1 of 2: phosphoribosylaminoimidazolesuccinocarboxamide synthase (EC 6.3.2.6). Genes: purC (AL01_00965, A0A1S8GRW9)
  5-amino-1-(5-phospho-D-ribosyl)imidazole-4-carboxylate + L-aspartate + ATP = (2S)-2-[5-amino-1-(5-phospho-beta-D-ribosyl)imidazole-4-carboxamido]succinate + ADP + phosphate + 2 H(+) [RHEA:22628]
Step 2 of 2: adenylosuccinate lyase (EC 4.3.2.2). Genes: AL01_00960 (A0A1S8GR99)
  (2S)-2-[5-amino-1-(5-phospho-beta-D-ribosyl)imidazole-4-carboxamido]succinate = 5-amino-1-(5-phospho-beta-D-ribosyl)imidazole-4-carboxamide + fumarate [RHEA:23920]
  N(6)-(1,2-dicarboxyethyl)-AMP = fumarate + AMP [RHEA:16853]

Pathway: IMP biosynthesis via de novo pathway (purine metabolism) in Bombella intestini.
